Pathway: DNA replication - Pseudomonas khavaziana
KEGG pathway pkv03030
Organism: Pseudomonas khavaziana (Prokaryotes > Bacteria > other Gammaproteobacteria > Pseudomonas)
Projected from a reference pathway through KEGG orthologs, so not all of it need apply to this organism.
Only part of this genome's gene assignments is listed here.
Class: Genetic Information Processing > Replication and repair

[Genes]
ligA (QYQ93_21375): DNA ligase (NAD+) [K01972; EC 6.5.1.2]
ligB (QYQ93_27190): DNA ligase (NAD+) [K01972; EC 6.5.1.2]
dnaB (QYQ93_03545): replicative DNA helicase [K02314; EC 5.6.2.3]
dnaG (QYQ93_26615): DNA primase [K02316; EC 2.7.7.101]
polA (QYQ93_01340): DNA polymerase I [K02335; EC 2.7.7.7]
dnaE (QYQ93_07380): DNA polymerase III subunit alpha [K02337; EC 2.7.7.7]
dnaN (QYQ93_00890): DNA polymerase III subunit beta [K02338; EC 2.7.7.7]
QYQ93_06270: DNA polymerase III subunit chi [K02339; EC 2.7.7.7]
holA (QYQ93_25635): DNA polymerase III subunit delta [K02340; EC 2.7.7.7]
dnaX (QYQ93_21330): DNA polymerase III subunit gamma/tau [K02343; EC 2.7.7.7]
rnhA (QYQ93_12920): ribonuclease HI [K03469; EC 3.1.26.4]
rnhB (QYQ93_07375): ribonuclease HII [K03470; EC 3.1.26.4]
